Organism: Beta vulgaris
Source: MapMan bin assignment (PLAZA 5.0)

Enzyme (1):
EL10Ac1g00733

Hydration enzyme (1):
EL10Ac7g16707

2-oxidase (2):
EL10As5g23601, EL10Ac8g19678

MapMan bin: Phytohormone action > gibberellin > modification and degradation
Identifier: 11.6.3
Parent bin: Phytohormone action > gibberellin
Child terms with annotated genes: Phytohormone action > gibberellin > modification and degradation > gibberellin modification enzyme (ELA) (1); Phytohormone action > gibberellin > modification and degradation > gibberellin-A12 hydration enzyme (GAS2) (1); Phytohormone action > gibberellin > modification and degradation > gibberellin 2-oxidase (Ga2-Ox) (2)
